Organism: Enterobacter cloacae subsp. cloacae ATCC 13047. Proteins placed by automatic annotation (unreviewed entries).

Sub-pathway: FAD from FMN
Step 1 of 1: FAD synthase (EC 2.7.7.2); riboflavin kinase (EC 2.7.1.26). Genes: ECL_00833 (A0A0H3CGW3)
  FMN + ATP + H(+) = FAD + diphosphate [RHEA:17237]
  riboflavin + ATP = FMN + ADP + H(+) [RHEA:14357]

Pathway: FAD biosynthesis (cofactor biosynthesis) in Enterobacter cloacae subsp. cloacae ATCC 13047.
